# Taurine and hypotaurine metabolism - Stigmatella aurantiaca
KEGG pathway sur00430
Organism: Stigmatella aurantiaca (Prokaryotes > Bacteria > Myxococcota > Stigmatella)
Projected from a reference pathway through KEGG orthologs, so not all of it need apply to this organism.
Class: Metabolism > Metabolism of other amino acids

Reactions
- Acetyl phosphate <=> Acetate. ATP + Acetate <=> ADP + Acetyl phosphate (R00315, EC 2.7.2.1). Catalysed by acetate kinase: ackA (STAUR_8248).
- L-Cysteine => 3-Sulfino-L-alanine. L-Cysteine + Oxygen <=> 3-Sulfino-L-alanine (R00893, EC 1.13.11.20). Catalysed by cysteine dioxygenase: STAUR_8399.
- Taurine => 5-L-Glutamyl-taurine. (5-L-Glutamyl)-peptide + Taurine <=> Peptide + 5-L-Glutamyl-taurine (R01687, EC 2.3.2.2). Catalysed by gamma-glutamyltranspeptidase / glutathione hydrolase: STAUR_5205, ggt (STAUR_8077).
- L-Alanine <=> Pyruvate. L-Alanine + NAD+ + H2O <=> Pyruvate + Ammonia + NADH + H+ (R00396, EC 1.4.1.1). Catalysed by alanine dehydrogenase: aldA (STAUR_4593); alanine dehydrogenase: STAUR_3578.
